Inorganic Ion Transport and Metabolism in Rhodoblastus acidophilus DSM 137
Subsystem of EMBL GEMs Rhodoblastus acidophilus DSM 137, a genome-scale metabolic model of Rhodoblastus acidophilus DSM 137. It holds 37 reactions and 34 genes.
The model file names no subsystems; reactions are grouped by the subsystem or pathway that their identifiers have in BiGG, VMH, KEGG or MetaCyc, so a group may be only a fragment of its pathway.

- Calcium [cytosol] + H+ [periplasm] => H+ [cytosol] + Calcium [periplasm]. Calcium (Ca+2) transport out via proton antiport (periplasm), encoded by WP_088520348.1.
- Calcium [cytosol] + Sodium [periplasm] <=> Sodium [cytosol] + Calcium [periplasm]. Calcium / sodium antiporter (1:1), encoded by WP_088520357.1.
- H+ [cytosol] + 2 Chloride [periplasm] => 2 Chloride [cytosol] + H+ [periplasm]. Chloride transport out via proton antiport (2:1) (periplasm), no gene assigned.
- ATP [cytosol] + Co2+ [cytosol] + H2O [cytosol] => ADP [cytosol] + H+ [cytosol] + Phosphate [cytosol] + Co2+ [periplasm]. Cobalt (Co+2) ABC transporter (periplasm), encoded by WP_088518550.1.
- Co2+ [cytosol] + H+ [periplasm] => H+ [cytosol] + Co2+ [periplasm]. Cobalt (Co+2) transport out via proton antiport (periplasm), encoded by WP_088519307.1 or WP_088520134.1.
- ATP [cytosol] + Cu2+ [cytosol] + H2O [cytosol] => ADP [cytosol] + H+ [cytosol] + Phosphate [cytosol] + Cu2+ [periplasm]. Copper (Cu+2) ABC transporter (periplasm) (EC 3.6.3.4), encoded by WP_088518550.1 or WP_088522250.1.
- Enterochelin + UDPglucose => H+ + UDP + Enterobactin monoglycosylated in the cytosol. Glycosyl transferase, no gene assigned.
- UDPglucose + Enterobactin monoglycosylated => H+ + UDP + Salmochelin-S4 in the cytosol. Glycosyl transferase, no gene assigned.
- Enterochelin [periplasm] + H+ [periplasm] => H+ [cytosol] + Enterochelin [extracellular space]. Enterochelin transport (secretion periplasm), encoded by WP_088519490.1 or WP_088521980.1.
- ATP [cytosol] + H2O [cytosol] + Hg2+ [cytosol] => ADP [cytosol] + H+ [cytosol] + Phosphate [cytosol] + Hg2+ [periplasm]. Mercury (Hg+2) ABC transporter (periplasm), encoded by WP_088518550.1.
- Hg2+ [cytosol] + H+ [periplasm] => H+ [cytosol] + Hg2+ [periplasm]. Mercury (Hg+2) transport out via proton antiport (periplasm), encoded by WP_088520134.1.
- ATP [cytosol] + H2O [cytosol] + Magnesium [periplasm] => ADP [cytosol] + H+ [cytosol] + Magnesium [cytosol] + Phosphate [cytosol]. Magnesium (Mg+2) ABC transporter (ubtake, periplasm) (EC 3.6.3.2), encoded by WP_088519791.1 or WP_088522292.1.
- Mn2+ [cytosol] + H+ [periplasm] => H+ [cytosol] + Mn2+ [periplasm]. Manganese (Mn+2) transport out via proton antiport (periplasm), encoded by WP_088519307.1 or WP_088520134.1.
- ATP [cytosol] + H2O [cytosol] + Molybdate [periplasm] => ADP [cytosol] + H+ [cytosol] + Molybdate [cytosol] + Phosphate [cytosol]. Molybdate transport via ABC system (periplasm) (EC 3.6.3.29), encoded by (WP_088519569.1 and WP_088519644.1 and WP_088520083.1) or (WP_088521806.1 and WP_088521807.1 and WP_088521808.1 and WP_088521809.1).
- Sodium [cytosol] + H+ [periplasm] => H+ [cytosol] + Sodium [periplasm]. Sodium transport out via proton antiport (cytoplasm to periplasm), encoded by WP_088519460.1 or WP_088520348.1 or WP_088522247.1.
- Ammonium [periplasm] <=> Ammonium [cytosol]. Ammonia reversible transport (periplasm), encoded by WP_088519817.1 (can also be spontaneous).
- H+ [periplasm] + Phosphate [periplasm] <=> H+ [cytosol] + Phosphate [cytosol]. Phosphate reversible transport via symport (periplasm), encoded by WP_088518567.1 or WP_088519406.1.
- ATP [cytosol] + H2O [cytosol] + Phosphate [periplasm] => ADP [cytosol] + H+ [cytosol] + 2 Phosphate [cytosol]. Phosphate transport via ABC system (uptake, periplasm) (EC 3.6.3.27), encoded by WP_088521977.1 and WP_088521978.1 and WP_088521979.1 and WP_088521980.1.
- H+ [periplasm] + Salmochelin-S4 [periplasm] => H+ [cytosol] + Salmochelin-S4 [extracellular space]. Salmochelin S4 transport secretion periplasm, no gene assigned.
- H+ [periplasm] + Sulfate [periplasm] => H+ [cytosol] + Sulfate [cytosol]. Sulfate transport in via proton symport (periplasm to cytoplasm), encoded by WP_088522171.1.
- ATP [cytosol] + H2O [cytosol] + Sulfate [periplasm] => ADP [cytosol] + H+ [cytosol] + Phosphate [cytosol] + Sulfate [cytosol]. Sulfate transport via ABC system (periplasm) (EC 3.6.3.25), encoded by (WP_088519569.1 and WP_088519644.1 and WP_088520083.1) or (WP_088521806.1 and WP_088521807.1 and WP_088521808.1 and WP_088521809.1).
- ATP [cytosol] + H2O [cytosol] + Thiosulfate [periplasm] => ADP [cytosol] + H+ [cytosol] + Phosphate [cytosol] + Thiosulfate [cytosol]. Thiosulfate transport via ABC system (periplasm) (EC 3.6.3.25), encoded by WP_088521806.1 and WP_088521807.1 and WP_088521808.1 and WP_088521809.1.
- ATP [cytosol] + H2O [cytosol] + Zinc [cytosol] => ADP [cytosol] + H+ [cytosol] + Phosphate [cytosol] + Zinc [periplasm]. Zinc (Zn+2) ABC transporter, efflux (periplasm) (EC 3.6.3.5), encoded by WP_088518550.1.
- Zinc [cytosol] + H+ [periplasm] => H+ [cytosol] + Zinc [periplasm]. Zinc (Zn+2) transport out via proton antiport (periplasm), encoded by WP_088519307.1 or WP_088520134.1.
- ATP [cytosol] + Cadmium [cytosol] + H2O [cytosol] => ADP [cytosol] + H+ [cytosol] + Phosphate [cytosol] + Cadmium [periplasm]. Cadmium (Cd+2) ABC transporter (periplasm) (EC 3.6.3.46), encoded by WP_088518550.1.
- Cadmium [periplasm] => Cadmium [cytosol]. Cadmium (+2) transport in via permease (no H+), no gene assigned.
- Cadmium [cytosol] + H+ [periplasm] => H+ [cytosol] + Cadmium [periplasm]. Cadmium (Cd+2) transport out via proton antiport (periplasm), encoded by WP_088519307.1 or WP_088520134.1.
- ATP [cytosol] + H2O [cytosol] + Fe2+ [periplasm] => ADP [cytosol] + Fe2+ [cytosol] + H+ [cytosol] + Phosphate [cytosol]. Iron (II) transport via ABC system (periplasm), encoded by WP_088518677.1 or WP_088518774.1.
- Fe2+ [cytosol] + H+ [periplasm] => H+ [cytosol] + Fe2+ [periplasm]. Iron (Fe+2) transport out via proton antiport (periplasm), encoded by WP_088520134.1.
- Fe2+ [periplasm] + H+ [periplasm] => Fe2+ [cytosol] + H+ [cytosol]. Iron (II) transport in via proton symport (periplasm), encoded by WP_088520936.1.
- H+ [periplasm] + Potassium [periplasm] => H+ [cytosol] + Potassium [cytosol]. Potassium transport in via proton symport (periplasm), encoded by WP_088519006.1 or WP_088520076.1.
- Potassium [cytosol] + H+ [periplasm] => H+ [cytosol] + Potassium [periplasm]. Potassium transport out via proton antiport (periplasm), encoded by WP_088518967.1 or WP_088520348.1 or WP_088521569.1 or WP_088522247.1.
- ATP [cytosol] + H2O [cytosol] + Nickel [cytosol] => ADP [cytosol] + H+ [cytosol] + Phosphate [cytosol] + Nickel [periplasm]. Nickle (Ni+2) ABC transporter (periplasm) (EC 3.6.3.24), encoded by WP_088518550.1.
- Nickel [periplasm] => Nickel [cytosol]. Nickel (+2) transport in via permease (no H+), no gene assigned.
- Nickel [cytosol] + H+ [periplasm] => H+ [cytosol] + Nickel [periplasm]. Nickle (Ni+2) transport out via proton antiport (periplasm), encoded by WP_088519307.1 or WP_088520134.1.
- H+ [periplasm] + Nitrite [periplasm] <=> H+ [cytosol] + Nitrite [cytosol]. Nitrite transport in via proton symport, reversible (periplasm), encoded by WP_088522048.1.
- Nitrite [cytosol] + Nitrate [periplasm] => Nitrate [cytosol] + Nitrite [periplasm]. Nitrate transport in via nitrite antiport (periplasm), no gene assigned.